Pathway: Valine, leucine and isoleucine biosynthesis - Providencia alcalifaciens
KEGG pathway pala00290
Organism: Providencia alcalifaciens (Prokaryotes > Bacteria > Enterobacteria > Providencia)
The steps and any description are KEGG's general ones. This genome's genes are matched to them by orthology.
Class: Metabolism > Amino acid metabolism

Valine/isoleucine biosynthesis, pyruvate => valine / 2-oxobutanoate => isoleucine (module M00019, complete in this genome)
(1) Pyruvate => (S)-2-Acetolactate. (S)-2-Acetolactate + CO2 <=> 2 Pyruvate (R00226, EC 2.2.1.6). Catalysed by acetolactate synthase I/II/III large subunit: ilvB (CO695_02155), CO695_05655, CO695_09920; acetolactate synthase I/III small subunit: CO695_02150, CO695_09925; acetolactate synthase II small subunit: CO695_05660.
(2) (S)-2-Acetolactate <=> 3-Hydroxy-3-methyl-2-oxobutanoic acid (R05071, EC 1.1.1.86). Catalysed by ketol-acid reductoisomerase: CO695_05685.
(3) 3-Hydroxy-3-methyl-2-oxobutanoic acid <=> (R)-2,3-Dihydroxy-3-methylbutanoate. (R)-2,3-Dihydroxy-3-methylbutanoate + NADP+ <=> 3-Hydroxy-3-methyl-2-oxobutanoic acid + NADPH + H+ (R04440, EC 1.1.1.86). Catalysed by ketol-acid reductoisomerase: CO695_05685.
- Alternative to steps 2-3: (S)-2-Acetolactate => (R)-2,3-Dihydroxy-3-methylbutanoate. (R)-2,3-Dihydroxy-3-methylbutanoate + NADP+ <=> (S)-2-Acetolactate + NADPH + H+ (R04439, EC 1.1.1.86). Catalysed by ketol-acid reductoisomerase: CO695_05685.
(4) (R)-2,3-Dihydroxy-3-methylbutanoate => 3-Methyl-2-oxobutanoic acid. (R)-2,3-Dihydroxy-3-methylbutanoate <=> 3-Methyl-2-oxobutanoic acid + H2O (R04441, EC 4.2.1.9). Catalysed by dihydroxy-acid dehydratase: CO695_05670.
(5) 3-Methyl-2-oxobutanoic acid => L-Valine. L-Valine + 2-Oxoglutarate <=> 3-Methyl-2-oxobutanoic acid + L-Glutamate (R01214, EC 2.6.1.42). Catalysed by branched-chain amino acid aminotransferase: CO695_05665.
(6) New starting compound: 2-Oxobutanoate => (S)-2-Aceto-2-hydroxybutanoate. Pyruvate + 2-Oxobutanoate <=> (S)-2-Aceto-2-hydroxybutanoate + CO2 (R08648, EC 2.2.1.6). Catalysed by acetolactate synthase I/II/III large subunit: ilvB, CO695_05655, CO695_09920; acetolactate synthase I/III small subunit: CO695_02150, CO695_09925; acetolactate synthase II small subunit: CO695_05660.
(7) (S)-2-Aceto-2-hydroxybutanoate <=> (R)-3-Hydroxy-3-methyl-2-oxopentanoate (R05069, EC 1.1.1.86). Catalysed by ketol-acid reductoisomerase: CO695_05685.
(8) (R)-3-Hydroxy-3-methyl-2-oxopentanoate <=> (R)-2,3-Dihydroxy-3-methylpentanoate. (R)-2,3-Dihydroxy-3-methylpentanoate + NADP+ <=> (R)-3-Hydroxy-3-methyl-2-oxopentanoate + NADPH + H+ (R05068, EC 1.1.1.86). Catalysed by ketol-acid reductoisomerase: CO695_05685.
(9) (R)-2,3-Dihydroxy-3-methylpentanoate => (S)-3-Methyl-2-oxopentanoic acid. (R)-2,3-Dihydroxy-3-methylpentanoate <=> (S)-3-Methyl-2-oxopentanoic acid + H2O (R05070, EC 4.2.1.9). Catalysed by dihydroxy-acid dehydratase: CO695_05670.
(10) (S)-3-Methyl-2-oxopentanoic acid => L-Isoleucine. L-Isoleucine + 2-Oxoglutarate <=> (S)-3-Methyl-2-oxopentanoic acid + L-Glutamate (R02199, EC 2.6.1.42). Catalysed by branched-chain amino acid aminotransferase: CO695_05665.

Leucine biosynthesis, 2-oxoisovalerate => 2-oxoisocaproate (module M00432, complete in this genome)
(1) 3-Methyl-2-oxobutanoic acid + Acetyl-CoA => alpha-Isopropylmalate. alpha-Isopropylmalate + CoA <=> Acetyl-CoA + 3-Methyl-2-oxobutanoic acid + H2O (R01213, EC 2.3.3.13). Catalysed by 2-isopropylmalate synthase: CO695_09905.
(2) alpha-Isopropylmalate <=> (2R,3S)-3-Isopropylmalate. alpha-Isopropylmalate <=> 2-Isopropylmaleate + H2O (R03968, EC 4.2.1.33). Catalysed by 3-isopropylmalate/(R)-2-methylmalate dehydratase large subunit: leuC (CO695_09895); 3-isopropylmalate/(R)-2-methylmalate dehydratase small subunit: leuD (CO695_09890). Then: (2R,3S)-3-Isopropylmalate <=> 2-Isopropylmaleate + H2O (R04001, EC 4.2.1.33). Catalysed by 3-isopropylmalate/(R)-2-methylmalate dehydratase large subunit: leuC; 3-isopropylmalate/(R)-2-methylmalate dehydratase small subunit: leuD.
(3) (2R,3S)-3-Isopropylmalate => 4-Methyl-2-oxopentanoate. (2R,3S)-3-Isopropylmalate + NAD+ <=> (2S)-2-Isopropyl-3-oxosuccinate + NADH + H+ (R04426, EC 1.1.1.85). Catalysed by 3-isopropylmalate dehydrogenase: leuB (CO695_09900). Then: 4-Methyl-2-oxopentanoate + CO2 <=> (2S)-2-Isopropyl-3-oxosuccinate (R01652). Non-enzymatic.

Isoleucine biosynthesis, pyruvate => 2-oxobutanoate (module M00535, partly present)
(1) Pyruvate => (R)-2-Methylmalate. Reaction R07399. No gene is listed for this step.
(2) (R)-2-Methylmalate => 2-Methylmaleate. (R)-2-Methylmalate <=> 2-Methylmaleate + H2O (R03896, EC 4.2.1.35). Catalysed by 3-isopropylmalate/(R)-2-methylmalate dehydratase large subunit: leuC; 3-isopropylmalate/(R)-2-methylmalate dehydratase small subunit: leuD.
(3) 2-Methylmaleate => D-erythro-3-Methylmalate. 2-Methylmaleate + H2O <=> D-erythro-3-Methylmalate (R03898, EC 4.2.1.35). Catalysed by 3-isopropylmalate/(R)-2-methylmalate dehydratase large subunit: leuC; 3-isopropylmalate/(R)-2-methylmalate dehydratase small subunit: leuD.
(4) D-erythro-3-Methylmalate => 2-Oxobutanoate. 2-Oxobutanoate + CO2 + NADH + H+ <=> D-erythro-3-Methylmalate + NAD+ (R00994, EC 1.1.1.85). Catalysed by 3-isopropylmalate dehydrogenase: leuB.

Further reactions
- L-Threonine => 2-Oxobutanoate. L-Threonine <=> 2-Oxobutanoate + Ammonia (R00996, EC 4.3.1.19). Catalysed by threonine dehydratase: ilvA (CO695_05675).
- 3-Methyl-2-oxobutanoic acid <=> L-Valine. L-Valine + Pyruvate <=> 3-Methyl-2-oxobutanoic acid + L-Alanine (R01215, EC 2.6.1.66). Catalysed by valine--pyruvate aminotransferase: CO695_03310; alanine-synthesizing transaminase: CO695_11765.
- L-Leucine <=> 4-Methyl-2-oxopentanoate. L-Leucine + 2-Oxoglutarate <=> 4-Methyl-2-oxopentanoate + L-Glutamate (R01090, EC 2.6.1.42). Catalysed by branched-chain amino acid aminotransferase: CO695_05665.

Modules complete in this genome
- Valine/isoleucine biosynthesis, pyruvate => valine / 2-oxobutanoate => isoleucine (M00019)
- Isoleucine biosynthesis, threonine => 2-oxobutanoate => isoleucine (M00570)
- Leucine biosynthesis, 2-oxoisovalerate => 2-oxoisocaproate (M00432)
